Solute transport > carrier-mediated transport > DMT superfamily > NST-TPT group > nucleotide sugar transporter (ROCK)
Glycine max, MapMan bin assignment (MapMan store resource 533)

Identifier: 24.2.1.1.9
Parent bin: Solute transport > carrier-mediated transport > DMT superfamily > NST-TPT group

Genes assigned to this bin (1):
- LOC100814056 (UDP-N-acetylglucosamine transporter ROCK1)
